salvianin biosynthesis

Organism: Prunus avium
Source: SweetcherryCyc enzyme list, placed on PMN pathways by enzyme name (computationally predicted pathway/genome database)

Steps:
1. pelargonidin-3-O-β-D-glucoside + UDP-α-D-glucose => pelargonidin-3,5-di-O-β-D-glucoside + UDP (EC 2.4.1; RXN-7828)
   no enzyme is linked to this step in the database
2. pelargonidin-3-O-β-D-glucoside + (E)-caffeoyl-CoA => pelargonidin 3-O-β-D-caffeoylglucoside + pelargonidin 3-O-β-D-caffeoylglucoside + coenzyme A (EC 2.3.1; RXN-7997)
   no enzyme is linked to this step in the database
3. UDP-α-D-glucose + pelargonidin 3-O-β-D-caffeoylglucoside => bisdemalonylsalvianin + UDP (EC 2.4.1; RXN-8140)
   no enzyme is linked to this step in the database
4. pelargonidin-3,5-di-O-β-D-glucoside + (E)-caffeoyl-CoA => bisdemalonylsalvianin + coenzyme A (EC 2.3.1; RXN-8138)
   no enzyme is linked to this step in the database
   follows step 1
5. bisdemalonylsalvianin + malonyl-CoA => coenzyme A + monodemalonylsalvianin (EC 2.3.1.172; 2.3.1.172-RXN)
   enzyme: malonyl-CoA:pelargonidin-3-O-(6-caffeoyl-beta-D-glucoside)-5-O-beta-D-glucoside 6-O-malonyltransferase, encoded by PAV_SC0000071.1_G190.1.BR
   follows step 3
6. monodemalonylsalvianin + malonyl-CoA => salvianin + coenzyme A (EC 2.3.1.214; RXN-8139)
   no enzyme is linked to this step in the database

Genes (1): PAV_SC0000071.1_G190.1.BR

Identifier: PWY-5268
Pathway class: Anthocyanin Biosynthesis
Part of: superpathway of anthocyanin biosynthesis (from pelargonidin 3-O-glucoside)
Linked pathways: pelargonidin-3-O-β-D-glucoside -> anthocyanin biosynthesis
Evidence in the reference record: computational

Summary (from the reference record of this pathway):
General background: Polyacylated anthocyanins are widespread among flowering plants as exemplified by salvianin (this pathway) and malonylshisonin (shisonin biosynthesis) found in Labiatae and cyanidin 3-O-(3'',6''-O-dimalonyl-β-glucopyranoside) detected in the Asteraceae. Salvianin, the predominant anthocyanin causing the scarlet flower coloration of Salvia splendens has two malonyl groups linked to the 4" and 6"-hydroxyl groups of the 5-glucosyl moiety [PMID 11809447]. Its biosynthesis represents a species-specific variety of the decoration of pelargonin (compare pelargonidin conjugates biosynthesis) that involves glucosylation and aromatic and aliphatic acylation to increase stability, solubility and color variation of the chromophoric anthocyanins [PMID 10066805] [PMID 10845463]. The varying flower coloration of Salvia has been investigated and found to be dependent on the distribution of anthocyanins, more precisely the backbone compounds that formed those anthocyanins. Red to pink-coloured flowers contained pelargonidin derived anthocyanins whereas blue and violet flowers were composed of delphinidin and cyanidin building blocks, respectively [PMID 11809447]. About the pathway: Pelargonidin 3-O-β-D-glucoside represents the starting compound that is stepwise converted into bisdemalonylsalvianin, the precursor for the aliphatic acylation with malonyl-CoA. Those reactions involve 5-O-glucosylation [PMID 10066805] and 3-aromatic acylation with caffeic acid [PMID 10845463] which may proceed via two parallel pathway branches. The exact metabolic succession is not known and possibly will depend on the species involved. Bisdemalonylsalvianin is further malonylated twice on its 5-O-glucosidic moiety which is carried out by two different regio-specific malonyltransferases [PMID 11598135] [PMID 15165190]. Both acyltransferases belong to the BAHD group [PMID 16616872] that constitutes a large family of acyl CoA-utilizing enzymes of high catalytic versatility which often includes numerous homologs of unknown biochemical functions [PMID 10712525]. Although acetyltransferases show low similarities with each other they possess highly conserved sequences indicating the evolvement from a common ancestral gene [PMID 9681034]. The reaction mechanism of the first enzyme, i.e. malonyl-CoA: anthocyanin 5-O-glucoside-6'''-O-malonyltransferase (Ss5MaT1) producing monodemalonylsalvianin has been studied in detail revealing a ternary complex mechanism where both substrates and the enzyme must form a complex before catalysis can take place [PMID 12578391]. The second malonylation forming salvianin is catalyzed by malonyl CoA: anthocyanin 5-O-glucoside-4'''-O-malonyltransferase (Ss5MaT2), an enzyme that despite its close substrate similarity evolved from a different branch of the BAHD family [PMID 15165190]. This enzyme is more related to acetyl-CoA:benzylalcohol acetyltransferase (BEAT) and thus differs from Ss5MaT1 associated with the anthocyanin acyltransferase (AAT) family.
